Cell division > plastid division > contractile complex > ARC5-recruitment factor (PDV)
Cucumis sativus, MapMan bin assignment (MapMan store resource 536)

Identifier: 13.5.1.4
Parent bin: Cell division > plastid division > contractile complex

Genes assigned to this bin (3):
- csav3_3g021850
- csav3_2g014470
- csav3_7g010190
